Glutathione metabolism in Thalassotalea mangrovi

Class: Sulfur metabolism. Proteins placed by automatic annotation (unreviewed entries).

Member: gamma-glutamyltransferase (EC 2.3.2.2); glutathione gamma-glutamate hydrolase (EC 3.4.19.13). Genes: ggt (E8M12_07290, A0A4U1B6I7)
  an N-terminal (5-L-glutamyl)-[peptide] + an alpha-amino acid = 5-L-glutamyl amino acid + an N-terminal L-alpha-aminoacyl-[peptide] [RHEA:23904]
  glutathione + H2O = L-cysteinylglycine + L-glutamate [RHEA:28807]
  an S-substituted glutathione + H2O = an S-substituted L-cysteinylglycine + L-glutamate [RHEA:59468]
Member: glutathione gamma-glutamate hydrolase (EC 3.4.19.13); gamma-glutamyltransferase (EC 2.3.2.2). Genes: ggt (E8M12_01445, A0A4U1BAK3)
  an S-substituted glutathione + H2O = an S-substituted L-cysteinylglycine + L-glutamate [RHEA:59468]
  glutathione + H2O = L-cysteinylglycine + L-glutamate [RHEA:28807]
  an N-terminal (5-L-glutamyl)-[peptide] + an alpha-amino acid = 5-L-glutamyl amino acid + an N-terminal L-alpha-aminoacyl-[peptide] [RHEA:23904]
